NAD(+) biosynthesis in Hermanssonia centrifuga

Class: Cofactor biosynthesis. Proteins placed by automatic annotation (unreviewed entries).

Sub-pathway: nicotinate D-ribonucleotide from nicotinate
Step 1 of 1: nicotinate phosphoribosyltransferase (EC 6.3.4.21). Genes: PHLCEN_2v7055 (A0A2R6NYA1), EW026_g5642 (A0A4S4KF85)
  5-phospho-alpha-D-ribose 1-diphosphate + nicotinate + ATP + H2O = nicotinate beta-D-ribonucleotide + ADP + phosphate + diphosphate [RHEA:36163]

Sub-pathway: quinolinate from L-kynurenine
Step 2 of 3: kynureninase (EC 3.7.1.3). Genes: BNA5 (PHLCEN_2v9471, A0A2R6NQX4)
  3-hydroxy-L-kynurenine + H2O = 3-hydroxyanthranilate + L-alanine + H(+) [RHEA:25143]
  L-kynurenine + H2O = anthranilate + L-alanine + H(+) [RHEA:16813]
Step 3 of 3: 3-hydroxyanthranilate 3,4-dioxygenase (EC 1.13.11.6). Genes: BNA1 (PHLCEN_2v6408, A0A2R6P067)
  3-hydroxyanthranilate + O2 = (2Z,4Z)-2-amino-3-carboxymuconate 6-semialdehyde [RHEA:17953]

Sub-pathway: nicotinate D-ribonucleotide from quinolinate
Step 1 of 1: nicotinate-nucleotide diphosphorylase (carboxylating) (EC 2.4.2.19). Genes: PHLCEN_2v4608 (A0A2R6PMU3), EW026_g7658 (A0A4S4K718)
  nicotinate beta-D-ribonucleotide + CO2 + diphosphate = quinolinate + 5-phospho-alpha-D-ribose 1-diphosphate + 2 H(+) [RHEA:12733]

Sub-pathway: deamido-NAD(+) from nicotinate D-ribonucleotide
Step 1 of 1: nicotinate-nucleotide adenylyltransferase (EC 2.7.7.18); nicotinamide-nucleotide adenylyltransferase (EC 2.7.7.1). Genes: PHLCEN_2v7643 (A0A2R6NW06)
  nicotinate beta-D-ribonucleotide + ATP + H(+) = deamido-NAD(+) + diphosphate [RHEA:22860]
  beta-nicotinamide D-ribonucleotide + ATP + H(+) = diphosphate + NAD(+) [RHEA:21360]

Sub-pathway: NAD(+) from deamido-NAD(+) (L-Gln route)
Step 1 of 1: NAD(+) synthase (glutamine-hydrolyzing) (EC 6.3.5.1). Genes: PHLCEN_2v8545 (A0A2R6NTC5)
  deamido-NAD(+) + L-glutamine + ATP + H2O = L-glutamate + AMP + diphosphate + NAD(+) + H(+) [RHEA:24384]

Not placed at a step:
Other members. Genes: EW026_g1977 (A0A4S4KU94)
